ADP-L-glycero-beta-D-manno-heptose biosynthesis in Terasakiella magnetica

Class: Nucleotide-sugar biosynthesis. Proteins placed by automatic annotation (unreviewed entries).

Sub-pathway: ADP-L-glycero-beta-D-manno-heptose from D-glycero-beta-D-manno-heptose 7-phosphate
Step 3 of 4: D-glycero-beta-D-manno-heptose 1-phosphate adenylyltransferase (EC 2.7.7.70); D-glycero-beta-D-manno-heptose-7-phosphate kinase (EC 2.7.1.167). Genes: hldE (MTBPR1_20230, A0A1C3RGR5)
  D-glycero-beta-D-manno-heptose 1-phosphate + ATP + H(+) = ADP-D-glycero-beta-D-manno-heptose + diphosphate [RHEA:27465]
  D-glycero-beta-D-manno-heptose 7-phosphate + ATP = D-glycero-beta-D-manno-heptose 1,7-bisphosphate + ADP + H(+) [RHEA:27473]
Step 4 of 4: ADP-glyceromanno-heptose 6-epimerase (EC 5.1.3.20). Genes: hldD (MTBPR1_40062, A0A1C3RIE2)
  ADP-D-glycero-beta-D-manno-heptose = ADP-L-glycero-beta-D-manno-heptose [RHEA:17577]
